1359168.3 (emmamglass/ProbioticsAndWomensHealth), a genome-scale metabolic model of Orientia chuto str. Dubai: subsystems with one or two reactions
The model file names no subsystems; reactions are grouped by the subsystem or pathway that their identifiers have in BiGG, VMH, KEGG or MetaCyc, so a group may be only a fragment of its pathway.
The model names genes by KEGG entries, such as ots:OTBS_0946. These are probably homologs, not this organism's own genes.

- Inositol 1-phosphate + H2O => L-Inositol + Phosphate in the cytosol. 1D-myo-Inositol 1-phosphate phosphohydrolase (EC 3.1.3.25), encoded by ots:OTBS_0946 or cthi:THC_0976.
- Inositol 4-phosphate + H2O => Phosphate + L-Inositol in the cytosol. 1D-myo-Inositol 4-phosphate phosphohydrolase (EC 3.1.3.25), encoded by ots:OTBS_0946 or cthi:THC_0976.
Subsystem: Inositol phosphate metabolism

- Inositol 3-phosphate + H2O => Phosphate + L-Inositol in the cytosol. Myo-Inositol-1(Or 4)-Monophosphatase (EC 3.1.3.25), encoded by ots:OTBS_0946 or cthi:THC_0976.
Subsystem: Streptomycin biosynthesis

- Plasmenylethanolamine + H2O <=> Aminoethanol + 2-Acyl-1-(1-alkenyl)-sn-glycero-3-phosphate + H+ in the cytosol. R07385 (EC 3.1.4.4), encoded by ots:OTBS_1967.
Subsystem: Ether lipid metabolism

- 2 D-Alanine + ATP => Ala-Ala + ADP + Phosphate + H+ in the cytosol. ALAALAr (EC 6.3.2.4), encoded by mmn:midi_01206 or ott:OTT_0949.
Subsystem: D-Alanine metabolism

- H4MPT + L-Serine <=> 5,10-Methylenetetrahydromethanopterin + H2O + Glycine in the cytosol. 5,10-methylenetetrahydromethanopterin:glycine hydroxymethyltransferase (EC 2.1.2.-, 2.1.2.1), encoded by ott:OTT_1380.
- Formate + NADP => NADPH + CO2 in the cytosol. Formate dehydrogenase (NADP+) (EC 1.17.1.10, 1.2.1.43), encoded by geb:GM18_3695.
Subsystem: Methane metabolism

- cis-3-Chloro-2-propene-1-ol + NAD <=> cis-3-Chloroallyl aldehyde + NADH + H+ in the cytosol. cis-3-Chloro-2-propene-1-ol:NAD+ oxidoreductase (EC 1.1.1.1), encoded by atu:Atu1595.
- Ethyne + H2O + ATP + H+ + Reducedferredoxin <=> Ethylene + ADP + Phosphate + Oxidizedferredoxin in the cytosol. Reduced Ferredoxin:Acetylene Oxidoreductase (Atp-Hydrolysing) (EC 1.18.6.1), encoded by pfac:PFJ30894_01790.
Subsystem: Chloroalkane and chloroalkene degradation

- (2-Naphthyl)methanol + NAD <=> 2-Naphthaldehyde + NADH + H+ in the cytosol. Alcohol:Nad+ Oxidoreductase (EC 1.1.1.1), encoded by atu:Atu1595.
- 1-Naphthalenemethanol + NAD <=> 1-Naphthaldehyde + NADH + H+ in the cytosol. 1-Hydroxymethylnaphthalene:Nad+ Oxidoreductase (EC 1.1.1.1), encoded by atu:Atu1595.
Subsystem: Naphthalene degradation

- Retinol + NAD <=> Retinal + NADH + H+ in the cytosol. Retinol Dehydrogenase (EC 1.1.1.1, 1.1.1.105), encoded by atu:Atu1595.
Subsystem: Retinol metabolism

- 4-Coumarate + H+ => 4-Vinylphenol + CO2 in the cytosol. phenylacrylic acid decarboxylase (EC 4.1.1.-), encoded by ots:OTBS_0331.
- Caffeate + H+ => 3,4-Dihydroxystyrene + CO2 in the cytosol. rxn02415 (EC 4.1.1.-), encoded by ots:OTBS_0331.
Subsystem: Phenylpropanoid biosynthesis

- Dihydropteroate + ATP + L-Glutamate => Dihydrofolate + ADP + Phosphate + H+ in the cytosol. 7,8-dihydrofolate synthetase (EC 6.3.2.12, 6.3.2.17), encoded by ott:OTT_0963.
Subsystem: Folate biosynthesis

- O-Acetyl-L-serine + Selenide <=> Selenocysteine + Acetate in the cytosol. O3-Acetyl-L-serine acetate-lyase (adding hydrogen sulfide) (EC 2.5.1.47), encoded by thap:FNC98_15825.
Subsystem: superpathway of seleno-compound metabolism

- NAD + CoA + Pyruvate <=> Acetyl-CoA + NADH + CO2 in the cytosol. Pyruvate Dehydrogenase (EC 1.2.1.-, 1.2.1.M10, 1.2.4.1), encoded by ott:OTT_1546.
Subsystem: pyruvate fermentation to acetate and lactate I

- NAD + CoA + 2-Oxoglutarate <=> NADH + CO2 + Succinyl-CoA in the cytosol. 2-Oxoglutarate dehydrogenase complex (EC 1.2.1.M9, 1.2.4.2, 1.8.1.4), encoded by ott:OTT_1546 or ott:OTT_0628 or ott:OTT_0629.
Subsystem: superpathway of cytosolic glycolysis (plants), pyruvate dehydrogenase and TCA cycle

- Itaconate + ATP + CoA <=> Itaconyl-CoA + ADP + Phosphate in the cytosol. Itaconate--CoA ligase (ADP-forming) (EC 6.2.1.5), encoded by ott:OTT_1348 or ots:OTBS_0151.
Subsystem: C5-Branched dibasic acid metabolism

- Gallate + O2 => 2-Pyrone-4,6-dicarboxylate + H2O + H+ in the cytosol. Gallate:oxygen 3,4-oxidoreductase (decyclizing) (EC 1.13.11.3), encoded by ott:OTT_0246.
Subsystem: gallate degradation II

- 3-Oxostearoyl-CoA + NADPH + H+ <=> 3-Hydroxystearoyl-CoA + NADP in the cytosol. rxn07573 (EC 1.1.1.-), encoded by ott:OTT_1039.
Subsystem: Biosynthesis of unsaturated fatty acids

- D-Allose 6-phosphate <=> Allulose 6-phosphate in the cytosol. D-Allose-6-Phosphate Aldose-Ketose-Isomerase (EC 5.3.1.-), encoded by ott:OTT_0044.
Subsystem: Fructose and mannose metabolism

- 2-keto-3-deoxygluconate + NAD <=> 2,5-Diketo-3-deoxy-D-gluconate + NADH + H+ in the cytosol. 2-Dehydro-3-deoxy-D-gluconate:NAD+ 5-oxidoreductase (EC 1.1.1.125, 1.1.1.127), encoded by axo:NH44784_020971.
- UTP + Glucose-1-phosphate <=> PPi + UDP-glucose in the cytosol. UTP:alpha-D-glucose-1-phosphate uridylyltransferase (EC 2.7.7.9), no gene assigned.
Subsystem: Pentose and glucuronate interconversions

- Riboflavin + ATP <=> FMN + ADP in the cytosol. ATP:riboflavin 5'-phosphotransferase (EC 2.7.1.26), encoded by sbr:SY1_23010.
- ATP + FMN => PPi + FAD in the cytosol. ATP:FMN adenylyltransferase (EC 2.7.7.2), encoded by sbr:SY1_23010.
Subsystem: Riboflavin metabolism

- Glu-tRNA(Gln) + H2O + ATP + L-Glutamine <=> Gln-tRNA(Gln) + ADP + Phosphate + L-Glutamate + H+ in the cytosol. Glu-Trna(Gln):L-Glutamine Amido-Ligase(Adp-Forming) (EC 6.3.5.7), encoded by ott:OTT_0366 or ott:OTT_0367 or ott:OTT_0368.
- Asn-tRNA(Asn) + ADP + Phosphate + L-Glutamate + 2 H+ <=> Asp-tRNA(Asn) + H2O + ATP + L-Glutamine in the cytosol. Asp-tRNA(Asn):L-glutamine amido-ligase (ADP-forming) (EC 6.3.5.6), encoded by ott:OTT_0366 or ott:OTT_0367 or ott:OTT_0368.
Subsystem: Aminoacyl-tRNA biosynthesis

- Acrylamide + H2O => Acrylate + NH3 in the cytosol. Acrylamidase (EC 3.5.1.4), encoded by lagg:B0E33_10030.
- 3-Vinylcatechol + O2 => 2-Hydroxy-6-oxoocta-2,4,7-trienoate + H+ in the cytosol. rxn03704 (EC 1.13.11.2), encoded by bco:Bcell_1320.
Subsystem: Styrene degradation

- Indole-3-acetamide + H2O => Indoleacetate + NH3 in the cytosol. Indole Acetamide Hydrolase (EC 3.5.1.4), encoded by lagg:B0E33_10030.
- 2-Oxoadipate + NAD + CoA <=> Glutaryl-CoA + NADH + CO2 in the cytosol. 2-Oxoadipate Dehydrogenase Complex (EC 1.2.4.2, 1.8.1.4, 2.3.1.61), encoded by ott:OTT_0628.
Subsystem: Tryptophan metabolism

- S-Adenosyl-L-methionine + Malonyl-CoA <=> Malonyl-CoA methyl ester + S-Adenosyl-homocysteine in the cytosol. S-Adenosyl-L-Methionine:Malonyl-Coa O-Methyltransferase (EC 2.1.1.197), encoded by tho:SP60_05695.
Subsystem: Biotin metabolism

- 4-Methylcatechol + O2 => 2-Hydroxy-5-methyl-cis,cis-muconic semialdehyde + H+ in the cytosol. 4-Methylcatechol:oxygen 2,3-oxidoreductase(decyclizing) (EC 1.13.11.2), encoded by bco:Bcell_1320.
- 3-Methylcatechol + O2 => 2-Hydroxy-6-oxo-hept-2,4-dienoate + H+ in the cytosol. 3-Methylcatechol:oxygen 2,3-oxidoreductase(decyclizing) (EC 1.13.11.2), encoded by bco:Bcell_1320.
Subsystem: Xylene degradation

- 4-Chlorocatechol + O2 => 5-Chloro-2-hydroxymuconic semialdehyde + H+ in the cytosol. rxn03706 (EC 1.13.11.2), encoded by bco:Bcell_1320.
Subsystem: Chlorocyclohexane and chlorobenzene degradation

- Apoprotein + Octanoyl-ACP <=> Protein N6-(octanoyl)lysine + H+ + ACP in the cytosol. octanoyl-[acp]:protein N6-octanoyltransferase (EC 2.3.1.181), encoded by ots:OTBS_1527 or pcre:NCTC12858_00622.
Subsystem: Lipoic acid metabolism

- H2O + TPP <=> Phosphate + H+ + Thiamine phosphate in the cytosol. Thiamin Diphosphate Phosphohydrolase (EC 3.6.1.15), encoded by psuu:Psuf_007680.
- Thiamine phosphate + H2O => Thiamin + Phosphate + H+ in the cytosol. Rxnqt-4191.D (EC 3.1.3.-, 3.1.3.100, 3.1.3.2), encoded by psuu:Psuf_007680.
Subsystem: Thiamine metabolism

- UDPglucuronate <=> UDPgalacturonate in the cytosol. UDP glucuronic epimerase (EC 5.1.3.6), encoded by deo:CAY53_10930.
Subsystem: Starch and sucrose metabolism

- Pretyrosine + H+ => H2O + CO2 + L-Phenylalanine in the cytosol. L-Arogenate hydro-lyase (decarboxylating) (EC 4.2.1.51, 4.2.1.91), encoded by fva:FV113G1_16900.
- Prephenate + H+ => H2O + CO2 + Phenylpyruvate in the cytosol. Prephenate Dehydratase (EC 4.2.1.51, 4.2.1.91), encoded by fva:FV113G1_16900.
Subsystem: Phenylalanine, tyrosine and tryptophan biosynthesis

- Lipid A disaccharide + ATP <=> Lipid IV(A) + ADP + H+ in the cytosol. Lipid-A 4'-Kinase (EC 2.7.1.130), encoded by vei:Veis_4893.
Subsystem: Lipopolysaccharide biosynthesis

- Molybdate + 5'-O-{[({[(5aR,8R,9aR)-2-amino-4-oxo-6-sulfanyl-7-sulfido-3,5,5a,8,9a,10-hexahydro-4H-pyrano[3,2-g]pteridin-8-yl]methoxy}phosphinato)oxy]phosphinato}adenosine + H+ <=> Mo-molybdopterin + H2O + AMP in the cytosol. Adenylyl-Molybdopterin:Molybdate Molybdate Transferase (Amp-Forming) (EC 2.10.1.1), encoded by aai:AARI_04680.
Subsystem: molybdenum cofactor biosynthesis

- 3-Hydroxypropanoyl-CoA <=> Acrylyl-CoA + H2O in the cytosol. 3-Hydroxypropionyl-CoA hydro-lyase (EC 4.2.1.116, 4.2.1.17), encoded by dex:HWD60_13890.
Subsystem: beta-Alanine metabolism

- 3-Hydroxybutanoyl-CoA <=> H2O + Crotonyl-CoA in the cytosol. Atech2 (EC 4.2.1.119, 4.2.1.17, 4.2.1.55), encoded by dex:HWD60_13890.
Subsystem: unsaturated, even numbered fatty acid beta-oxidation

- 16 Oxidized-ferredoxins + (2S)-2,3-bis{[(3R,7R,11R)-3,7,11,15-tetramethylhexadecyl]oxy}propyl phosphate <=> 2,3-Bis-O-(geranylgeranyl)glycerol 1-phosphate + 16 Reduced-ferredoxins + 16 H+ in the cytosol. rxn45744_c, no gene assigned.
- 8 NAD(P)+ + (2S)-2,3-bis{[(3R,7R,11R)-3,7,11,15-tetramethylhexadecyl]oxy}propyl phosphate <=> 8 H+ + 2,3-Bis-O-(geranylgeranyl)glycerol 1-phosphate + 8 NADH-P-OR-NOP in the cytosol. rxn46348_c (EC 1.3.1.101), no gene assigned.
Subsystem: archaetidylserine and archaetidylethanolamine biosynthesis

- Allysine + NAD(P)+ + H2O <=> L-2-Aminoadipate + NADH-P-OR-NOP + 2 H+ in the cytosol. L-Alpha-Aminoadipate Delta-Semialdehyde:Nad+ Oxidoreductase (EC 1.2.1.31), no gene assigned.
Subsystem: L-lysine degradation XI (mammalian)

- Butyryl-CoA + 2 NAD + 2 Reduced-ferredoxins <=> 2 NADH + Crotonyl-CoA + 2 Oxidized-ferredoxins in the cytosol. rxn43619_c (EC 1.3.1.109), no gene assigned.
Subsystem: pyruvate fermentation to butanoate

- 2 NO <=> O2 + N2 in the cytosol. R09996, no gene assigned.
Subsystem: nitrite-dependent anaerobic methane oxidation

- Pyruvate + H+ + 2-Oxobutyrate <=> 2-Aceto-2-hydroxybutanoate + CO2 in the cytosol. Pyruvate:2-Oxobutanoate Acetaldehydetransferase (Decarboxylating) (EC 2.2.1.6), no gene assigned.
Subsystem: Valine, leucine and isoleucine biosynthesis

- H2O + Homocysteine => NH3 + H+ + 2-Oxobutyrate + H2S in the cytosol. L-Homocysteine Hydrogen-Sulfide-Lyase (Deaminating; 2-Oxobutanoate-Forming) (EC 4.4.1.2), no gene assigned.
Subsystem: Sulfur metabolism

- Glycerone + H+ + NADH-P-OR-NOP <=> Glycerol + NAD(P)+ in the cytosol. 1,3-dihydroxyacetone reductase (EC 1.1.1.-), no gene assigned.
Subsystem: cytidine-5'-diphosphate-glycerol biosynthesis

- Nitrite [extracellular] + Nitrate [extracellular] <=> Nitrate [cytosol] + Nitrite [cytosol]. Trans-Rxn0-239.Cp, no gene assigned.
Subsystem: nitrate reduction I (denitrification)

- 2 H2O + Acetyl-CoA => Glyoxalate + CoA + 5 H+ in the cytosol. RXN-2802, no gene assigned.
Subsystem: formaldehyde assimilation I (serine pathway)

- 2 N5-formyl-N5-hydroxy-L-ornithine + L-2,4-Diaminobutyrate + L-Glutamate + L-Lysine + L-Arginine + 2 L-Serine + L-Tyrosine + 2 L-Threonine <=> ferribactin + 12 H2O in the cytosol. RXN-11126, no gene assigned.
- 11 ATP + L-Glutamate + L-Lysine + L-Arginine + 2 L-Serine + L-Tyrosine + 2 L-Threonine + L-2,4-Diaminobutyrate + 2 N5-formyl-N5-hydroxy-L-ornithine <=> H2O + 11 PPi + 11 AMP + 22 H+ + ferribactin in the cytosol. rxn42091_c, no gene assigned.
Subsystem: pyoverdine I biosynthesis

- 2 Fe2+ [extracellular] <=> 2 Fe2+ [cytosol]. RXN-9458.ce, no gene assigned.
Subsystem: iron reduction and absorption

- NAD + CoA + 3-Methyl-2-oxobutanoate <=> NADH + CO2 + Isobutyryl-CoA in the cytosol. 3-Methyl-2-Oxobutanoate:Nad+ Oxidoreductase (Coa-Mehtylpropanoylating) (EC 1.2.1.25), no gene assigned.
Subsystem: L-valine degradation I

- 16 H2O + 16 ATP + N2 + 8 Reduced-ferredoxins <=> 16 ADP + 16 Phosphate + 2 NH3 + 6 H+ + H2 + 8 Oxidized-ferredoxins in the cytosol. NITROGENASE-RXN (EC 1.18.6.1), no gene assigned.
Subsystem: nitrogen fixation I (ferredoxin)

- Pyruvate + L-Lysine <=> L-Alanine + Allysine in the cytosol. L-Lysine:Pyruvate Aminotransferase, no gene assigned.
Subsystem: L-lysine degradation IX

- H2O + 4-Hydroxyphenylacetate <=> Quinol + Acetate in the cytosol. 4-Hydroxyphenylacetate Hydrolase (EC 3.1.1.-, 3.1.1.2), no gene assigned.
Subsystem: Bisphenol degradation

- H2O + ATP + 7 H+ + N2 + 6 Reduced-flavodoxins <=> ADP + Phosphate + 2 NH3 + 6 Oxidized-flavodoxins in the cytosol. Reduced Flavodoxin:Dinitrogen Oxidoreductase (Atp-Hydrolysing) (EC 1.19.6.1), no gene assigned.
Subsystem: nitrogen fixation II (flavodoxin)

- H2O + H+ + p-Aminophenol <=> NH3 + Quinol in the cytosol. benzene-1,4-diol synthase (EC 3.5.4.-), no gene assigned.
Subsystem: 4-aminophenol degradation

- 3 H+ + H2S + L-Aspartate4-semialdehyde + 2 Reduced-ferredoxins <=> H2O + Homocysteine + 2 Oxidized-ferredoxins in the cytosol. rxn41427_c (EC 2.8.1.m), no gene assigned.
Subsystem: L-methionine biosynthesis IV (archaea)